# Thiamine metabolism - Celeribacter marinus
KEGG pathway cmar00730
Organism: Celeribacter marinus (Prokaryotes > Bacteria > Alphaproteobacteria > Celeribacter)
Projected from a reference pathway through KEGG orthologs, so not all of it need apply to this organism.
Class: Metabolism > Metabolism of cofactors and vitamins

Reactions
  4-Amino-5-hydroxymethyl-2-methylpyrimidine diphosphate + 2-(2-Carboxy-4-methylthiazol-5-yl)ethyl phosphate => Thiamin monophosphate. 4-Amino-5-hydroxymethyl-2-methylpyrimidine diphosphate + 2-(2-Carboxy-4-methylthiazol-5-yl)ethyl phosphate <=> Thiamin monophosphate + Diphosphate + CO2 (R10712, EC 2.5.1.3). Catalysed by thiamine-phosphate pyrophosphorylase: IMCC12053_562.
  Glycine => Iminoglycine. Glycine + Oxygen <=> Iminoglycine + Hydrogen peroxide (R07463, EC 1.4.3.19). Catalysed by glycine oxidase: IMCC12053_1569.
  Thiamin monophosphate => Thiamine. Thiamin monophosphate + H2O <=> Thiamine + Orthophosphate (R02135, EC 3.1.3.100). Catalysed by ribosome biogenesis GTPase / thiamine phosphate phosphatase: IMCC12053_1270.
  Thiamine => Thiamin diphosphate. ATP + Thiamine <=> AMP + Thiamin diphosphate (R00619, EC 2.7.6.2). Catalysed by thiamine pyrophosphokinase: IMCC12053_2499.
  4-Amino-5-hydroxymethyl-2-methylpyrimidine diphosphate + 4-Methyl-5-(2-phosphooxyethyl)thiazole => Thiamin monophosphate. 4-Amino-5-hydroxymethyl-2-methylpyrimidine diphosphate + 4-Methyl-5-(2-phosphooxyethyl)thiazole <=> Diphosphate + Thiamin monophosphate (R03223, EC 2.5.1.3). Catalysed by thiamine-phosphate pyrophosphorylase: IMCC12053_562.
  Thiamin diphosphate => Thiamin monophosphate. Thiamin diphosphate + H2O <=> Thiamin monophosphate + Orthophosphate (R00615, EC 3.6.1.-). Catalysed by ribosome biogenesis GTPase / thiamine phosphate phosphatase: IMCC12053_1270.
  Thiamin diphosphate => Thiamin triphosphate. Thiamin diphosphate + ADP <=> Thiamin triphosphate + AMP (R11319, EC 2.7.4.3). Catalysed by adenylate kinase: IMCC12053_3066.
  D-Glyceraldehyde 3-phosphate + Pyruvate => 1-Deoxy-D-xylulose 5-phosphate. Pyruvate + D-Glyceraldehyde 3-phosphate <=> 1-Deoxy-D-xylulose 5-phosphate + CO2 (R05636, EC 2.2.1.7). Catalysed by 1-deoxy-D-xylulose-5-phosphate synthase: IMCC12053_1854.
  [Enzyme]-cysteine + L-Cysteine => [Enzyme]-S-sulfanylcysteine. [Enzyme]-cysteine + L-Cysteine <=> [Enzyme]-S-sulfanylcysteine + L-Alanine (R07460, EC 2.8.1.7). Catalysed by cysteine desulfurase: IMCC12053_553.
